Pathway: Pentose phosphate pathway - Kalymmatonema gypsitolerans
KEGG pathway scys00030
Organism: Kalymmatonema gypsitolerans (Prokaryotes > Bacteria > Cyanobacteriota > Kalymmatonema)
Derived from the reference map by orthology, which does not show that the pathway is active here.
Only part of this genome's gene assignments is listed here.
Class: Metabolism > Carbohydrate metabolism

## Pentose phosphate pathway, non-oxidative phase, fructose-6P => ribose-5P (module M00007, complete in this genome)
Step 1: D-Fructose 6-phosphate + D-Glyceraldehyde 3-phosphate <=> D-Erythrose 4-phosphate + D-Xylulose 5-phosphate (R01067, EC 2.2.1.1). Catalysed by transketolase: NIES4073_40080.
Step 2: D-Erythrose 4-phosphate + D-Fructose 6-phosphate <=> Sedoheptulose 7-phosphate + D-Glyceraldehyde 3-phosphate. Sedoheptulose 7-phosphate + D-Glyceraldehyde 3-phosphate <=> D-Erythrose 4-phosphate + D-Fructose 6-phosphate (R08575, EC 2.2.1.2). Catalysed by transaldolase: NIES4073_10210, NIES4073_67620.
Step 3: Sedoheptulose 7-phosphate + D-Glyceraldehyde 3-phosphate <=> D-Ribose 5-phosphate + D-Xylulose 5-phosphate (R01641, EC 2.2.1.1). Catalysed by transketolase: NIES4073_40080.
Step 4: D-Xylulose 5-phosphate <=> D-Ribulose 5-phosphate. D-Ribulose 5-phosphate <=> D-Xylulose 5-phosphate (R01529, EC 5.1.3.1). Catalysed by ribulose-phosphate 3-epimerase: NIES4073_79830.
Step 5: D-Ribulose 5-phosphate <=> D-Ribose 5-phosphate. D-Ribose 5-phosphate <=> D-Ribulose 5-phosphate (R01056, EC 5.3.1.6). Catalysed by ribose 5-phosphate isomerase A: NIES4073_05020.

## Pentose phosphate pathway (Pentose phosphate cycle) (module M00004, partly present)
Step 1: beta-D-Glucose 6-phosphate => D-Glucono-1,5-lactone 6-phosphate. beta-D-Glucose 6-phosphate + NADP+ <=> D-Glucono-1,5-lactone 6-phosphate + NADPH + H+ (R02736, EC 1.1.1.363, 1.1.1.49). Catalysed by glucose-6-phosphate 1-dehydrogenase: zwf (NIES4073_67630). Alternatively: beta-D-Glucose 6-phosphate + NAD+ <=> D-Glucono-1,5-lactone 6-phosphate + NADH + H+ (R10907, EC 1.1.1.363). Catalysed by glucose-6-phosphate 1-dehydrogenase: zwf.
Step 2: D-Glucono-1,5-lactone 6-phosphate => 6-Phospho-D-gluconate. Reaction R02035.
Step 3: 6-Phospho-D-gluconate => D-Ribulose 5-phosphate. Reaction R01528 or R10221.
Step 4: D-Ribulose 5-phosphate <=> D-Xylulose 5-phosphate. Reaction R01529 (NIES4073_79830), as in step 4 of module M00007.
Step 5: From the product of step 3: D-Ribulose 5-phosphate <=> D-Ribose 5-phosphate. Reaction R01056 (NIES4073_05020), as in step 5 of module M00007.
Step 6: D-Ribose 5-phosphate + D-Xylulose 5-phosphate <=> Sedoheptulose 7-phosphate + D-Glyceraldehyde 3-phosphate. Reaction R01641 (NIES4073_40080), as in step 3 of module M00007.
Step 7: Sedoheptulose 7-phosphate + D-Glyceraldehyde 3-phosphate <=> D-Erythrose 4-phosphate + D-Fructose 6-phosphate. Reaction R08575 (NIES4073_10210, NIES4073_67620), as in step 2 of module M00007.
Step 8: D-Erythrose 4-phosphate + D-Xylulose 5-phosphate <=> D-Fructose 6-phosphate + D-Glyceraldehyde 3-phosphate. Reaction R01067 (NIES4073_40080), as in step 1 of module M00007.
Step 9: D-Fructose 6-phosphate <=> alpha-D-Glucose 6-phosphate. alpha-D-Glucose 6-phosphate <=> D-Fructose 6-phosphate (R13199, EC 5.3.1.9). Catalysed by glucose-6-phosphate isomerase: NIES4073_71600.
Step 10: alpha-D-Glucose 6-phosphate <=> beta-D-Glucose 6-phosphate (R02739, EC 5.3.1.9). Catalysed by glucose-6-phosphate isomerase: NIES4073_71600.

## Formaldehyde assimilation, ribulose monophosphate pathway (module M00345, partly present)
Step 1: D-Ribulose 5-phosphate + Formaldehyde <=> D-arabino-Hex-3-ulose 6-phosphate. Reaction R05338.
Step 2: D-arabino-Hex-3-ulose 6-phosphate <=> D-Fructose 6-phosphate. Reaction R05339.
Step 3: D-Fructose 6-phosphate => D-Fructose 1,6-bisphosphate. ATP + D-Fructose 6-phosphate <=> ADP + D-Fructose 1,6-bisphosphate (R00756, EC 2.7.1.11). Catalysed by ATP-dependent phosphofructokinase / diphosphate-dependent phosphofructokinase: NIES4073_11610.
Step 4: D-Fructose 1,6-bisphosphate <=> D-Glyceraldehyde 3-phosphate. D-Fructose 1,6-bisphosphate <=> Glycerone phosphate + D-Glyceraldehyde 3-phosphate (R01068, EC 4.1.2.13). Catalysed by fructose-bisphosphate aldolase, class II: NIES4073_16590; fructose-bisphosphate aldolase, class I: NIES4073_18300.

## Further reactions
  D-Fructose 6-phosphate <=> D-Fructose 1,6-bisphosphate. Diphosphate + D-Fructose 6-phosphate <=> Orthophosphate + D-Fructose 1,6-bisphosphate (R00764, EC 2.7.1.90). Catalysed by ATP-dependent phosphofructokinase / diphosphate-dependent phosphofructokinase: NIES4073_11610.
  D-Fructose 1,6-bisphosphate => D-Fructose 6-phosphate. D-Fructose 1,6-bisphosphate + H2O <=> D-Fructose 6-phosphate + Orthophosphate (R00762, EC 3.1.3.11). Catalysed by fructose-1,6-bisphosphatase I: NIES4073_67610; fructose-1,6-bisphosphatase II / sedoheptulose-1,7-bisphosphatase: NIES4073_71740.
  alpha-D-Glucose 6-phosphate <=> beta-D-Fructose 6-phosphate (R02740, EC 5.3.1.9). Catalysed by glucose-6-phosphate isomerase: NIES4073_71600.
  D-Gluconic acid => 6-Phospho-D-gluconate. ATP + D-Gluconic acid <=> ADP + 6-Phospho-D-gluconate (R01737, EC 2.7.1.12). Catalysed by gluconokinase: NIES4073_82170.
  D-Glucono-1,5-lactone => D-Gluconic acid. D-Glucono-1,5-lactone + H2O <=> D-Gluconic acid (R01519, EC 3.1.1.17). Catalysed by gluconolactonase: NIES4073_07010, NIES4073_07060.
  alpha-D-Ribose 1-phosphate <=> D-Ribose 5-phosphate (R01057, EC 5.4.2.2). Catalysed by phosphoglucomutase: NIES4073_64730.

## Modules complete in this genome
  Pentose phosphate pathway, non-oxidative phase, fructose-6P => ribose-5P (M00007)
